UDP-α-D-glucuronate biosynthesis (from UDP-glucose)

Organism: Capsella grandiflora
Source: CgrandifloraCyc enzyme list, placed on PMN pathways by enzyme name (computationally predicted pathway/genome database)

Identifier: PWY-7346
Synonyms: UDP-α-D-glucuronate biosynthesis; UDP-glucuronic acid biosynthesis (from UDP-glucose); UDP-GlcA biosynthesis
Pathway class: UDP-sugar Biosynthesis
Part of: UDP-α-D-xylose biosynthesis
Linked pathways: UDP-α-D-glucose -> UDP-α-D-glucose biosynthesis I
Evidence in the reference record: experimental

Summary (from the reference record of this pathway):
General Background UDP-α-D-glucuronate is a common compound found in all kingdoms of life. In some Gram-negative bacteria it is a precursor for synthesis of the O-antigen, a component of the outer membrane lipopolysaccharides (see superpathway of UDP-glucose-derived O-antigen building blocks biosynthesis), or of cell wall components such as colanic acid (see colanic acid building blocks biosynthesis). In some Gram-positive bacteria it is involved in the synthesis of the capsular polysaccharide [PMID 7929009]. In plants a large amount of the cell-wall biomass is derived from UDP-α-D-glucuronate through the complex interconversion of nucleotide sugars (for review see [PMID 15134748]). UDP-α-D-glucuronate is converted to a number of other sugars including UDP-α-D-galacturonate, UDP-α-D-xylose and UDP-β-L-arabinopyranose (see UDP-sugars interconversion), which form diverse plant cell wall hemicellulose polymers. In animals UDP-α-D-glucuronate is an intermediate in the synthesis of L-ascorbate by certain organsisms (see L-ascorbate biosynthesis IV and L-ascorbate biosynthesis V). The other anomeric form, β-D-glucuronate, is found in glycosaminoglycan side chains of proteoglycan core proteins and polymers, such as hyaluronan and chondroitin sulfate. It is also the substrate for liver glucuronosyltransferases that glucuronidate xenobiotics and some endogenous compounds in an important pathway for the metabolism of toxins and drugs. The resulting glucuronides are rapidly excreted through the biliary tract or kidneys (in [PMID 9737970]). About This Pathway The most common route for formation of UDP-α-D-glucuronate is by the hydroxylation of UDP-α-D-glucose, catalyzed by EC 1.1.1.22, UDP-glucose 6-dehydrogenase. A second route has been observed in plants, starting with the polyol myo-inositol (see UDP-α-D-glucuronate biosynthesis (from myo-inositol)).

Steps:
1. UDP-α-D-glucose + H2O + 2 NAD+ => UDP-α-D-glucuronate + 2 NADH + 3 H+ (EC 1.1.1.22; UGD-RXN)
   enzyme: UDP-glucose 6-dehydrogenase, encoded by Cagra.12117s0001, Cagra.0894s0010, Cagra.13908s0001, Cagra.3802s0009, Cagra.1036s0007

Genes (5): Cagra.12117s0001, Cagra.0894s0010, Cagra.13908s0001, Cagra.3802s0009, Cagra.1036s0007
